Sulfur relay system - Streptomyces secundicynarae
KEGG pathway ssec04122
Organism: Streptomyces secundicynarae (Prokaryotes > Bacteria > Actinomycetota > Streptomyces)
Genes are placed on KEGG's reference pathway by orthology. The organism may not use every step.
Only part of this genome's gene assignments is listed here.
Class: Genetic Information Processing > Folding, sorting and degradation

Ubiquitin and ubiquitin-like proteins (Ubls) are signalling messengers that control many cellular functions, such as cell proliferation, apoptosis, and DNA repair. It is suggested that Ub-protein modification evolved from prokaryotic sulfurtransfer systems. Molybdenum cofactor (Moco) and thiamin are sulfur-containing cofactors whose biosynthesis includes a key sulfur transfer step that uses unique sulfur carrier proteins, MoaD and ThiS. Ubiquitin, MoaD, and ThiS are all structurally related proteins whose C-termini are activated through adenylation by homologous E1-like enzymes. s2T biosynthesis may share similar chemistry with Moco and thiamin synthesis. In Saccharomyces cerevisiae, Urm1 and Uba4 function as part of a ubl protein conjugation system, though they have sequence homology to bacterial sulfur-transfer enzymes and the ability to function in sulfur transfer.

## Genes
* mnmA (ABZO29_14895): tRNA-uridine 2-sulfurtransferase [K00566; EC 2.8.1.13]
* thiS (ABZO29_32815): sulfur carrier protein [K03154]
* moaC (ABZO29_25595): cyclic pyranopterin monophosphate synthase [K03637; EC 4.6.1.17]
* moaA (ABZO29_34740): GTP 3',8-cyclase [K03639; EC 4.1.99.22]
* moeZ (ABZO29_16530): sulfur-carrier protein adenylyltransferase/sulfurtransferase [K21147; EC 2.7.7.80, 2.7.7.-, 2.8.1.11, 2.8.1.-]
